MapMan bin: Cell wall organisation > lignin > monolignol biosynthesis > p-coumaroyl shikimate/quinate 3'-hydroxylase (C3'H)
Species: Physcomitrium patens
Database: MapMan bin assignment (MapMan store resource 542)
Identifier: 21.6.1.2
Parent bin: Cell wall organisation > lignin > monolignol biosynthesis

Genes assigned to this bin (1):
- pp3c22_19010v3.1
